# Mismatch repair - Mucilaginibacter xinganensis
KEGG pathway muc03430
Organism: Mucilaginibacter xinganensis (Prokaryotes > Bacteria > Bacteroidota > Mucilaginibacter)
Genes are placed on KEGG's reference pathway by orthology. The organism may not use every step.
Class: Genetic Information Processing > Replication and repair

Genes:
- MuYL_3993: DNA ligase (NAD(+)) LigA [K01972; EC 6.5.1.2]
- MuYL_1713: DNA polymerase III subunit alpha [K02337; EC 2.7.7.7]
- MuYL_1359: DNA polymerase-3 subunit beta [K02338; EC 2.7.7.7]
- MuYL_3611: DNA polymerase III subunit delta [K02340; EC 2.7.7.7]
- MuYL_0308: DNA polymerase-3 subunit delta' [K02341; EC 2.7.7.7]
- MuYL_0575: exonuclease [K02342; EC 2.7.7.7]
- MuYL_1900: DNA polymerase III subunit epsilon [K02342; EC 2.7.7.7]
- MuYL_2570: DNA polymerase III subunit epsilon [K02342; EC 2.7.7.7]
- MuYL_1491: DNA polymerase III subunit gamma/tau [K02343; EC 2.7.7.7]
- MuYL_4531: DNA mismatch repair protein MutL [K03572]
- MuYL_3357: ATP-dependent DNA helicase PcrA [K03657; EC 5.6.2.4]
- MuYL_4174: DNA helicase UvrD [K03657; EC 5.6.2.4]
- MuYL_2153: DNA mismatch repair protein MutS2 [K07456]
- MuYL_3940: single-stranded-DNA-specific exonuclease [K07462; EC 3.1.-.-]
